External stimuli response > temperature > cold response > cold sensor (COLD1)
Zea mays, MapMan bin assignment (MapMan store resource 537)

Identifier: 26.4.3.1
Parent bin: External stimuli response > temperature > cold response

Genes assigned to this bin (3):
- Zm00001d002430
- LOC100272676 (uncharacterized LOC100272676)
- Zm00001d002431
